Organism: Riemerella anatipestifer RA-CH-1, genome GCF_000295655.1 (Bacteroidota); 4 of 8 orthologous groups of one pathway present.

- PlsC, 1-acyl-sn-glycerol-3-phosphate acyltransferase (COG0204; EC 2.3.1.51): B739_RS00780 (WP_014937249.1, 190 aa), B739_RS01980 (WP_038693509.1, 243 aa), B739_RS10745 (WP_004917734.1, 268 aa)
  a 1-acyl-sn-glycero-3-phosphate + an acyl-CoA = a 1,2-diacyl-sn-glycero-3-phosphate + CoA
- CdsA, CDP-diglyceride synthetase (COG0575; EC 2.7.7.41): B739_RS04025 (WP_014937830.1, 292 aa)
  a 1,2-diacyl-sn-glycero-3-phosphate + CTP + H(+) = a CDP-1,2-diacyl-sn-glycerol + diphosphate
- Psd, Phosphatidylserine decarboxylase (COG0688; EC 4.1.1.65): B739_RS04030 (WP_014937831.1, 217 aa)
  a 1,2-diacyl-sn-glycero-3-phospho-L-serine + H(+) = a 1,2-diacyl-sn-glycero-3-phosphoethanolamine + CO2
- PgpB, Membrane-associated phospholipid phosphatase (COG0671; EC 3.1.3.27): B739_RS07900 (WP_004919965.1, 186 aa), B739_RS10700 (WP_004917755.1, 277 aa)
  a 1,2-diacyl-sn-glycero-3-phospho-(1'-sn-glycero-3'-phosphate) + H2O = a 1,2-diacyl-sn-glycero-3-phospho-(1'-sn-glycerol) + phosphate
Not found in this genome: PlsB (COG2937), Cls (COG1502), PgsA (COG0558), PgpA (COG1267)

Pathway or system: Phospholipid biosynthesis.
